phaeogem Fistulifera solaris: phospholipid remodeling (phosphatidylethanolamine, yeast)
Organism: Fistulifera solaris
4 reactions and 40 genes.

1. glycerophosphorylethanolamine phosphodiesterase
   sn-glycero-3-phosphoethanolamine + H2O => sn-glycerol 3-phosphate + ethanolamine + H+  (cytosol)
   Genes: (FisN_7Lh103 and FisN_7Hh103) or (FisN_15Lh117 and FisN_15Hh117)

2. lysophospholipase II
   1-(oleoyl)-sn-glycero-3-phosphoethanolamine + H2O => sn-glycero-3-phosphoethanolamine + oleate + H+  (cytosol)
   Genes: (FisN_6Hh243 and FisN_6Lh243) or (FisN_21Hh150 and FisN_21Lh150) or (FisN_26Lh016 and FisN_26Hh016) or (FisN_4Lh504 and FisN_30Hh004 and FisN_4Hh504 and FisN_30Lh004) or (FisN_30Hh004 and FisN_30Lh004) or (FisN_11Lh078 and FisN_11Hh078) or (FisN_4Hh586 and FisN_4Lh586) or (FisN_4Lh504 and FisN_4Hh504) or (FisN_24Lh238 and FisN_24Hh238) or (FisN_22Hu251)

3. lysophospholipid acyltransferase
   oleoyl-CoA + 1-(oleoyl)-sn-glycero-3-phosphoethanolamine <=> CoA + 1-18:1-2-18:1-phosphatidylethanolamine  (cytosol)
   Genes: FisN_9Hu149 and FisN_9Lu163

4. phospholipase A2
   1-18:1-2-18:1-phosphatidylethanolamine + H2O => 1-(oleoyl)-sn-glycero-3-phosphoethanolamine + oleate + H+  (cytosol)
   Genes: (FisN_11Hh128 and FisN_11Lh128) or (FisN_29Hh087 and FisN_29Lh087) or (FisN_11Lh341 and FisN_11Hh341) or (FisN_7Hh066 and FisN_7Lh066) or (FisN_4Hh586 and FisN_4Lh586) or (FisN_7Hh066 and FisN_5Lu066 and FisN_7Lh066) or (FisN_26Lh016 and FisN_26Hh016) or (FisN_5Lh055 and FisN_5Hh055) or (FisN_5Lu066) or (FisN_3Hh187 and FisN_3Lh187) or (FisN_5Lh502 and FisN_5Hh502) or (FisN_21Hh198 and FisN_21Lh198)